Organism: Selaginella moellendorffii
Source: MapMan bin assignment (PLAZA 5.0)

Genes assigned to this bin (1):
- SMO367G0311

MapMan bin: Photosynthesis > photorespiration > glycolate oxidase
Identifier: 1.3.2
Parent bin: Photosynthesis > photorespiration
